Arginine and proline metabolism in Citrobacter telavivensis
Subsystem of 2653933.3 (emmamglass/ProbioticsAndWomensHealth), a genome-scale metabolic model of Citrobacter telavivensis. It holds 36 reactions and 53 genes.
The model file names no subsystems; reactions are grouped by the subsystem or pathway that their identifiers have in BiGG, VMH, KEGG or MetaCyc, so a group may be only a fragment of its pathway.
The model names genes by KEGG entries, such as ppt:PPS_5039. These are probably homologs, not this organism's own genes.

reaction | equation | compartment | EC | gene rule | PMID
2-N-acetyl-L-ornithine amidohydrolase | N-Acetylornithine + H2O <=> Ornithine + Acetate | cytosol | 3.5.1.14, 3.5.1.16 | ppt:PPS_5039 or cama:F384_21745 | -
N-acetyl-L-citrulline amidohydrolase | N-Acetyl-L-citrulline + H2O <=> Citrulline + Acetate | cytosol | 3.5.1.16 | ppt:PPS_5039 or cama:F384_21745 | -
Ornithine Decarboxylase | Ornithine + H+ => Putrescine + CO2 | cytosol | 4.1.1.17 | cama:F384_25795 or cama:F384_03065 | -
putrescine:2-oxoglutarate aminotransferase | 2-Oxoglutarate + Putrescine <=> L-Glutamate + 4-Aminobutanal | cytosol | 2.6.1.29, 2.6.1.82 | cama:F384_24635 | -
Amino-Acid N-Acetyltransferase | Acetyl-CoA + L-Glutamate => N-Acetyl-L-glutamate + CoA + H+ | cytosol | 2.3.1.1 | dsy:DSY1415 or spri:SPRI_3396 or nth:Nther_2394 or cfar:CI104_20305 or rbn:RBXJA2T_00809 or aex:Astex_3822 or tal:Thal_1247 | -
ACETYLGLUTKIN-RXN | ATP + N-Acetyl-L-glutamate <=> ADP + n-acetylglutamyl-phosphate | cytosol | 2.7.2.8 | lew:DAI21_05045 | -
N-Acetyl-G-Glutamyl-Phosphate Reductase, Irreversible, Mitochondrial | n-acetylglutamyl-phosphate + NADPH + H+ <=> 2-Acetamido-5-oxopentanoate + NADP + Phosphate | cytosol | 1.2.1.38 | cama:F384_21750 | -
2-N-acetyl-L-ornithine:2-oxoglutarate 5-aminotransferase | 2-Oxoglutarate + N-Acetylornithine <=> L-Glutamate + 2-Acetamido-5-oxopentanoate | cytosol | 2.6.1.11 | cama:F384_18345 | -
L-erythro-4-Hydroxyglutamate:2-oxoglutarate aminotransferase | (2S,4R)-2-amino-4-hydroxypentanedioate + 2-Oxoglutarate <=> (2R)-2-hydroxy-4-oxopentanedioate + L-Glutamate | cytosol | 2.6.1.1, 2.6.1.23 | cama:F384_04460 | -
N2-Succinyl-L-Ornithine:2-Oxoglutarate 5-Aminotransferase | N2-Succinyl-L-ornithine + 2-Oxoglutarate <=> N-Succinyl-L-glutamate 5-semialdehyde + L-Glutamate | cytosol | 2.6.1.13, 2.6.1.81 | cama:F384_05915 | -
ATP-L-glutamate 5-phosphotransferase | ATP + L-Glutamate <=> L-Glutamyl 5-phosphate + ADP | cytosol | 2.7.2.11 | caf:AL524_21300 | -
Glutamate-5-Semialdehyde Dehydrogenase, Glyoxysome | NADPH + H+ + L-Glutamyl 5-phosphate => NADP + Phosphate + L-Glutamate5-semialdehyde | cytosol | 1.2.1.41 | cama:F384_01250 | -
L-Glutamate 5-semialdehyde:NAD+ oxidoreductase | L-Glutamate5-semialdehyde + H2O + NAD <=> NADH + L-Glutamate + 2 H+ | cytosol | 1.2.1.88, 1.5.1.12 | cama:F384_05080 | -
N-Succinyl-L-Glutamate Amidohydrolase | N-Succinyl-L-glutamate + H2O <=> L-Glutamate + Succinate | cytosol | 3.5.1.96 | ppf:Pput_1440 or cfar:CI104_11800 | -
N-Succinyl-L-Glutamate 5-Semialdehyde:Nad+ Oxidoreductase | H2O + NAD + N-Succinyl-L-glutamate 5-semialdehyde <=> NADH + 2 H+ + N-Succinyl-L-glutamate | cytosol | 1.2.1.-, 1.2.1.71 | cama:F384_05925 | -
1-pyrroline dehydrogenase | 4-Aminobutanal + H2O + NAD <=> GABA + NADH + 2 H+ | cytosol | 1.2.1.-, 1.2.1.19, 1.2.1.3 | cama:F384_07375 | -
Acetyl-Coa:Putrescine N-Acetyltransferase | Acetyl-CoA + Putrescine => N-Acetylputrescine + CoA + H+ | cytosol | 2.3.1.57 | hdl:HALDL1_16270 or llm:llmg_0879 or fpla:A4U99_13150 or cama:F384_06795 or nac:AQV86_03820 or kol:Kole_1186 | -
N-Acetylputrescine:oxygen | H2O + O2 + N-Acetylputrescine => N4-Acetylaminobutanal + NH3 + H2O2 | cytosol | 1.4.3.4 | sen:SACE_4854 | -
Carbamoyl-phosphate:L-ornithine carbamoyltransferase | Ornithine + Carbamoylphosphate => Phosphate + H+ + Citrulline | cytosol | 2.1.3.3 | cfar:CI104_22055 or cfar:CI104_22025 | -
L-Ornithine Ammonia-Lyase (Cyclizing; L-Proline-Forming) | Ornithine => L-Proline + NH3 | cytosol | 4.3.1.12 | car:cauri_1343 | -
Proline Racemase | L-Proline => D-Proline | cytosol | 5.1.1.4 | hdi:HDIA_0807 | -
1-pyrroline-5-carboxylate reductase | NADP + L-Proline <=> 1-Pyrroline-5-carboxylate + NADPH + 2 H+ | cytosol | 1.5.1.2 | aka:TKWG_11425 or caf:AL524_21045 or fpla:A4U99_07255 | -
1-pyrroline-5-carboxylate reductase | NAD + L-Proline <=> NADH + 2 H+ + 1-Pyrroline-5-carboxylate | cytosol | 1.5.1.2 | aka:TKWG_11425 or caf:AL524_21045 or fpla:A4U99_07255 | -
Creatinine iminohydrolase | Creatinine + H2O + H+ <=> N-Methylhydantoin + NH3 | cytosol | 3.5.4.1, 3.5.4.21 | hadh:FRZ61_25300 | -
rxn05124 | gamma-L-Glutamylputrescine + H2O + O2 => gamma-glutamyl-gamma-butyraldehyde + NH3 + H2O2 | cytosol | 1.4.3.-, 1.4.3.M3 | bac:BamMC406_5161 | -
ARGDC | L-Arginine + H+ <=> Agmatine + CO2 | cytosol | 4.1.1.19 | cfar:CI104_04260 or cfar:CI104_22995 | -
Agmatinase | H2O + Agmatine => Urea + Putrescine | cytosol | 3.5.3.11 | enc:ECL_04268 | -
carbamoyl-phosphate:N2-acetyl-L-ornithine carbamoyltransferase | Carbamoylphosphate + N-Acetylornithine => N-Acetyl-L-citrulline + Phosphate + H+ | cytosol | 2.1.3.9 | bpj:B2904_orf2101 | -
ARGININE-DEIMINASE-RXN | H2O + L-Arginine => NH3 + Citrulline | cytosol | 3.5.3.6 | cama:F384_24525 | -
Urea-1-carboxylate amidohydrolase | Allophanate + H2O + 3 H+ => 2 CO2 + 2 NH3 | cytosol | 3.5.1.54 | ndp:E2C04_14660 or rle:pRL100433 or acb:A1S_1269 | -
4-Guanidinobutanamide amidohydrolase | 4-Guanidinobutanamide + H2O => 4-Guanidinobutanoate + NH3 | cytosol | 3.5.1.4 | lagg:B0E33_10030 or vei:Veis_0353 or cama:F384_01140 | -
HPROa | trans-4-Hydroxy-L-proline + NAD <=> 3-Hydroxy-L-1-pyrroline-5-carboxylate + NADH + 2 H+ | cytosol | 1.5.1.2 | aka:TKWG_11425 or caf:AL524_21045 or fpla:A4U99_07255 | -
L-hydroxyproline dehydrogenase (NADP) | NADP + trans-4-Hydroxy-L-proline <=> NADPH + 2 H+ + 3-Hydroxy-L-1-pyrroline-5-carboxylate | cytosol | 1.5.1.2 | aka:TKWG_11425 or caf:AL524_21045 or fpla:A4U99_07255 | -
L-erythro-4-Hydroxyglutamate:NAD+ oxidoreductase | 4-Hydroxy-L-glutamate + NADH + 2 H+ <=> L-4-Hydroxyglutamatesemialdehyde + H2O + NAD | cytosol | 1.5.1.12, 1.5.99.8 | cama:F384_05080 | -
Succinyl-Coa:L-Arginine N2-Succinyltransferase | L-Arginine + Succinyl-CoA => CoA + H+ + N2-Succinyl-L-arginine | cytosol | 2.3.1.109 | cama:F384_05920 | -
N2-Succinyl-L-Arginine Iminohydrolase (Decarboxylating) | N2-Succinyl-L-arginine + 2 H2O + 2 H+ => CO2 + 2 NH3 + N2-Succinyl-L-ornithine | cytosol | 2.6.1.69, 3.5.3.23 | cfar:CI104_11795 | -